Lipoprotein biosynthesis (N-acyl transfer) in Pedobacter frigiditerrae

Class: Protein modification. Proteins placed by automatic annotation (unreviewed entries).

Member: apolipoprotein N-acyltransferase (EC 2.3.1.269). Genes: lnt (EZ428_00305, A0A4R0N0R5)
  N-terminal S-1,2-diacyl-sn-glyceryl-L-cysteinyl-[lipoprotein] + a glycerophospholipid = N-acyl-S-1,2-diacyl-sn-glyceryl-L-cysteinyl-[lipoprotein] + a 2-acyl-sn-glycero-3-phospholipid + H(+) [RHEA:48228]
